A KEGG organism pathway
Organism: Lutibacter profundi (Prokaryotes > Bacteria > Bacteroidota > Lutibacter)
Genes are placed on KEGG's reference pathway by orthology. The organism may not use every step.

[Reactions]
- Homogentisate => 4-Maleylacetoacetate. Homogentisate + Oxygen <=> 4-Maleylacetoacetate (R02519, EC 1.13.11.5). Catalysed by homogentisate 1,2-dioxygenase: Lupro_09580.
- 4-Fumarylacetoacetate => Fumarate + Acetoacetate. Acetoacetate + Fumarate <=> 4-Fumarylacetoacetate + H2O (R01364, EC 3.7.1.2). Catalysed by fumarylacetoacetase: Lupro_01845.
- Acrylamide => Acrylic acid. Acrylic acid + Ammonia <=> Acrylamide + H2O (R05551, EC 3.5.1.4). Catalysed by amidase: Lupro_03810.
- 2-Phenylacetamide => Phenylacetic acid. 2-Phenylacetamide + H2O <=> Phenylacetic acid + Ammonia (R02540, EC 3.5.1.4). Catalysed by amidase: Lupro_03810.
- Phenylacetonitrile => Phenylacetic acid. Phenylacetonitrile + 2 H2O <=> Phenylacetic acid + Ammonia (R07855, EC 3.5.5.1). Catalysed by nitrilase: Lupro_06770.

Name of this pathway: Styrene degradation - Lutibacter profundi
KEGG pathway lut00643
Class: Metabolism > Xenobiotics biodegradation and metabolism
